Organism: Streptomyces corchorusii. Proteins placed by automatic annotation (unreviewed entries).

Sub-pathway: N(2)-acetyl-L-ornithine from L-glutamate
Step 1 of 4: amino-acid N-acetyltransferase (EC 2.3.1.1); glutamate N-acetyltransferase (EC 2.3.1.35). Genes: argJ (AQJ11_30390, A0A101PYM7)
  L-glutamate + acetyl-CoA = N-acetyl-L-glutamate + CoA + H(+) [RHEA:24292]
  N(2)-acetyl-L-ornithine + L-glutamate = N-acetyl-L-glutamate + L-ornithine [RHEA:15349]
Step 2 of 4: acetylglutamate kinase (EC 2.7.2.8). Genes: argB (AQJ11_30395, A0A101PYP6)
  N-acetyl-L-glutamate + ATP = N-acetyl-L-glutamyl 5-phosphate + ADP [RHEA:14629]
Step 3 of 4: N-acetyl-gamma-glutamyl-phosphate reductase (EC 1.2.1.38). Genes: argC (AQJ11_30385, A0A117QC37)
  N-acetyl-L-glutamate 5-semialdehyde + phosphate + NADP(+) = N-acetyl-L-glutamyl 5-phosphate + NADPH + H(+) [RHEA:21588]
Step 4 of 4: acetylornithine transaminase (EC 2.6.1.11). Genes: argD (AQJ11_30400, A0A117QC26)
  N(2)-acetyl-L-ornithine + 2-oxoglutarate = N-acetyl-L-glutamate 5-semialdehyde + L-glutamate [RHEA:18049]

Sub-pathway: carbamoyl phosphate from bicarbonate
Step 1 of 1: carbamoyl-phosphate synthase (glutamine-hydrolyzing) (EC 6.3.5.5). Genes: carA (AQJ11_30920, A0A101PXR7)
  hydrogencarbonate + L-glutamine + 2 ATP + H2O = carbamoyl phosphate + L-glutamate + 2 ADP + phosphate + 2 H(+) [RHEA:18633]
  L-glutamine + H2O = L-glutamate + NH4(+) [RHEA:15889]
Step 1 of 1: carbamoyl-phosphate synthase (glutamine-hydrolyzing) (EC 6.3.5.5); carbamoyl-phosphate synthase (ammonia) (EC 6.3.4.16). Genes: carB (AQJ11_30925, A0A101PXS0)
  hydrogencarbonate + L-glutamine + 2 ATP + H2O = carbamoyl phosphate + L-glutamate + 2 ADP + phosphate + 2 H(+) [RHEA:18633]
  hydrogencarbonate + NH4(+) + 2 ATP = carbamoyl phosphate + 2 ADP + phosphate + 2 H(+) [RHEA:18029]

Sub-pathway: L-arginine from L-ornithine and carbamoyl phosphate
Step 2 of 3: argininosuccinate synthase (EC 6.3.4.5). Genes: argG (AQJ11_30470, A0A101PYM8)
  L-citrulline + L-aspartate + ATP = 2-(N(omega)-L-arginino)succinate + AMP + diphosphate + H(+) [RHEA:10932]
Step 3 of 3: argininosuccinate lyase (EC 4.3.2.1). Genes: argH (AQJ11_30475, A0A101PYN6)
  2-(N(omega)-L-arginino)succinate = fumarate + L-arginine [RHEA:24020]

Not placed at a step:
Other members. Genes: argR (AQJ11_30405, A0A101PYM9), AQJ11_40545 (A0A117Q9K1)

Pathway: L-arginine biosynthesis (amino-acid biosynthesis) in Streptomyces corchorusii.
